EMBL GEMs Haematobacter massiliensis CCUG 47968: Glycolysis / Gluconeogenesis
Organism: Haematobacter massiliensis CCUG 47968
17 reactions and 20 genes.
The model file names no subsystems; reactions are grouped by the subsystem or pathway that their identifiers have in BiGG, VMH, KEGG or MetaCyc, so a group may be only a fragment of its pathway.

reaction | equation | compartment | EC | gene rule | PMID
ALCD2y: Alcohol dehydrogenase (ethanol, NADP) | Ethanol + NADP+ <=> Acetaldehyde + H+ + NADPH | cytosol | 1.1.1.1, 1.1.1.184, 1.1.1.2 | WP_035715228.1 | -
ENO: Enolase | D-Glycerate 2-phosphate <=> H2O + Phosphoenolpyruvate | cytosol | 4.2.1.11 | WP_035708622.1 | -
PYK: Pyruvate kinase | ADP + H+ + Phosphoenolpyruvate => ATP + Pyruvate | cytosol | 2.7.1.40 | WP_035706634.1 or WP_035712350.1 | -
FBA: Fructose-bisphosphate aldolase | D-Fructose 1,6-bisphosphate <=> Dihydroxyacetone phosphate + Glyceraldehyde 3-phosphate | cytosol | 4.1.2.13 | WP_035707033.1 or WP_035714480.1 | -
TPI: Triose-phosphate isomerase | Dihydroxyacetone phosphate <=> Glyceraldehyde 3-phosphate | cytosol | 5.3.1.1 | WP_035706482.1 or WP_035714521.1 | -
GAPD: Glyceraldehyde-3-phosphate dehydrogenase | Glyceraldehyde 3-phosphate + NAD+ + Phosphate <=> 3-Phospho-D-glyceroyl phosphate + H+ + NADH | cytosol | 1.2.1.59 | WP_035705473.1 or WP_035715330.1 | -
GAPDi_nadp: Glyceraldehyde-3-phosphate dehydrogenase (NAD(P)+) (phosphorylating) | 3-Phospho-D-glyceroyl phosphate + H+ + NADPH => Glyceraldehyde 3-phosphate + NADP+ + Phosphate | cytosol | 1.2.1.59 | WP_035705473.1 | -
PGK: Phosphoglycerate kinase | 3-Phospho-D-glycerate + ATP <=> 3-Phospho-D-glyceroyl phosphate + ADP | cytosol | 2.7.2.3 | WP_035706482.1 | -
FBP: Fructose-bisphosphatase | D-Fructose 1,6-bisphosphate + H2O => D-Fructose 6-phosphate + Phosphate | cytosol | 3.1.3.11 | WP_035706122.1 or WP_035714172.1 | -
G6PI3: Glucose 6 phosphate isomerase | Beta D glucose 6 phosphate <=> D-Fructose 6-phosphate | cytosol | 5.3.1.9 | WP_035706705.1 | -
PGI: Glucose-6-phosphate isomerase | D-Glucose 6-phosphate <=> D-Fructose 6-phosphate | cytosol | 5.3.1.9 | WP_035706705.1 | -
HEX1: Hexokinase (D-glucose:ATP) | ATP + D-Glucose => ADP + D-Glucose 6-phosphate + H+ | cytosol | 2.7.1.2 | WP_035712374.1 or WP_084684110.1 | -
PEPCK_re: PEPCK re | GTP + Oxaloacetate => CO2 + GDP + Phosphoenolpyruvate | cytosol | 4.1.1.32 | WP_035708548.1 | -
PGM: Phosphoglycerate mutase | D-Glycerate 2-phosphate <=> 3-Phospho-D-glycerate | cytosol | 5.4.2.12 | WP_035705712.1 or WP_035709100.1 or WP_035710051.1 | -
GLCP: Glycogen phosphorylase | Glycogen + Phosphate => D-Glucose 1-phosphate | cytosol | - | - | -
GLGC: Glucose-1-phosphate adenylyltransferase | ATP + D-Glucose 1-phosphate + H+ => ADPglucose + Diphosphate | cytosol | 2.7.7.27 | WP_035707656.1 | -
GLCS1: Glycogen synthase (ADPGlc) | ADPglucose => ADP + Glycogen + H+ | cytosol | 2.4.1.21 | - | -

Genes: WP_035715228.1, WP_035708622.1, WP_035707033.1, WP_035714480.1, WP_035706122.1, WP_035714172.1, WP_035706705.1, WP_035705473.1, WP_035715330.1, WP_035707656.1, WP_035712374.1, WP_084684110.1, WP_035708548.1, WP_035706482.1, WP_035705712.1, WP_035709100.1, WP_035710051.1, WP_035706634.1, WP_035712350.1, WP_035714521.1